Clusters of the STRING functional association network
Organism: Dictyostelium discoideum
Each line gives the genes, then the name.

R2005, dscC-1, csbB, tagC, ppkA, GrpA, bzpR, yakA, dhkL, rdeA, bzpG, dhkM, dhkA, PufA, dhkB, DG1110, acrA, acbA, dokA, dhkK -> Mixed, incl. Histidine kinase domain, and Protein kinase A signaling
tagC, ppkA, GrpA, dhkA, dhkB, DG1110, acrA, acbA -> Response to cytokinin, and Polyphosphate kinase complex
R2005, bzpR, yakA, dhkL, bzpG, PufA -> Mixed, incl. Protein kinase A signaling, and Pumilio, RNA binding domain
cmbB, far1, DDB0169149, rhgB, amtC, dhkC, amtB, amtA, AF318287, rhgA, cmbC -> Ammonium/urea transporter, and Detection of bacterium
DDB0169149, rhgB, amtC, dhkC, amtB, amtA -> Ammonium/urea transporter
cmbB, far1, AF318287, rhgA, cmbC -> Mixed, incl. Detection of bacterium, and Blood group Rhesus C/E/D polypeptide
srsA, DDB_G0302543, dtfA, sslA2, sslA1, ptpC, smlA, rtoA, dstC, psiN, cnrK, DDB0215459, sigG, DDB_G0289357, pyk3, DDB0187209, DDB_G0286393, dnpep, DDB_G0284753, cf60, DDB0206334, DDB0206012, DDB0206011, DDB0218180, GefBB, DDB0204506, DDB_G0277951, DDB0218006, zak2, pslA, DDB0202115, dicB, psiF, cf45-1, ctnA, gefO, gefG, abcG3, tagD, ctnB, psiA, abcG2 -> Mostly uncharacterized, incl. Glucose homeostasis, and PA14 domain
srsA, dtfA, sslA2, sslA1, smlA, psiN, cnrK, DDB_G0289357, DDB_G0286393, dnpep, cf60, DDB0206334, DDB0218180, zak2, pslA, DDB0202115, dicB, psiF, cf45-1, ctnA, tagD, ctnB, psiA -> Mixed, incl. Glucose homeostasis, and PA14 domain
srsA, dtfA, sslA1, smlA, psiN, cf60, DDB0218180, zak2, pslA, DDB0202115, cf45-1, ctnA, tagD, ctnB -> Mixed, incl. Glucose homeostasis, and Fruiting body
srsA, sslA1, DDB0218180, DDB0202115, ctnA, ctnB -> Mixed, incl. Cell aggregation, and Regulation of ATP metabolic process
dtfA, psiN, zak2, pslA, tagD -> Mixed, incl. Fruiting body, and Protein kinase
sslA2, cnrK, DDB_G0289357, DDB_G0286393, dnpep -> Mixed, incl. In Between Ring fingers, and Aminopeptidase
ptpC, rtoA, dstC, DDB0215459, sigG, pyk3, DDB0187209, DDB0206012, DDB0206011, GefBB, DDB_G0277951, DDB0218006, gefO, gefG, abcG3, abcG2 -> Mixed, incl. Regulation of receptor signaling pathway via STAT, and Endosomal lumen acidification
ptpC, rtoA, dstC, sigG, pyk3, GefBB, DDB0218006, gefO, gefG, abcG2 -> Mixed, incl. Regulation of receptor signaling pathway via STAT, and Endosomal lumen acidification
ptpC, dstC, sigG, pyk3, DDB0218006 -> Regulation of receptor signaling pathway via STAT, and Regulation of response to osmotic stress
DDB0215459, DDB0187209, DDB0206012, DDB0206011, abcG3 -> Mixed, incl. Ependymin, and NT-type C2 domain
ctsD, ancA, cprA, cprB, cprD, cprE, cprC, qpct, mcfZ, DDB0191741, DDB0184413, DDB0184204, DDB_G0291912, DDB0219654, cln3, chid1, DDB0187993, DDB0187839, DDB_G0286651, DDB0186938, DDB0185956, sapA, ctsB, grn, DDB0185304, DDB_G0282153, DDB0204082, DDB0204000, DDB0203998, DDB_G0281299, DDB_G0280783, DDB0206429, DDB0230087, DDB0205996, DDB_G0278401, DDB0205411, cln5, DDB0203746, DDB0201976, tpp1, DDB0190105, DDB0189956, DDB0189780, cpiC, cpiB, cpiA, DDB_G0277703, DDB0168242, rngB, DDB_G0274967, DDB0167535, gacHH, cprF, cprG, cypD -> Mixed, incl. Papain family cysteine protease, and Saposin
ctsD, ancA, cprA, cprB, cprD, cprE, cprC, qpct, mcfZ, DDB0191741, DDB0184413, DDB0184204, DDB_G0291912, DDB0219654, cln3, DDB0187993, DDB0187839, ctsB, grn, DDB0185304, DDB0204082, DDB0204000, DDB0203998, DDB_G0280783, DDB0206429, DDB_G0278401, DDB0205411, cln5, DDB0203746, DDB0201976, tpp1, DDB0189956, DDB0189780, cpiC, cpiB, cpiA, DDB0168242, rngB, DDB0167535, gacHH, cprF, cprG, cypD -> Papain family cysteine protease, and Kelch repeat type 1
ctsD, cprA, cprB, cprE, cprC, qpct, DDB0184413, DDB0219654, cln3, DDB0187993, ctsB, DDB0185304, DDB_G0278401, cln5, tpp1, cpiC, cpiB, cpiA, DDB0168242, DDB0167535, cprF, cprG -> MHC class II antigen presentation, and Cystatin domain
ctsD, cprA, cprB, cprE, DDB0184413, DDB0219654, cln3, DDB0187993, ctsB, cln5, tpp1, cpiA, DDB0168242, DDB0167535, cprF, cprG -> MHC class II antigen presentation, and Cystatin domain
ctsD, cprA, cprB, cprE, DDB0219654, cln3, DDB0187993, cln5, tpp1, cprF, cprG -> Cysteine peptidase, asparagine active site, and Aspartyl protease
ctsD, cprA, cln3, cln5, tpp1 -> Zymogen, and Positive regulation of secretion
cprB, DDB0219654, DDB0187993, cprF, cprG -> Cysteine peptidase, asparagine active site
DDB0189156, cnrM, tiprl, DDB0189736, ppp6c -> Regulation of phosphoprotein phosphatase activity, and Serine/Threonine protein phosphatase PP2A-like
cprC, DDB0185304, DDB_G0278401, cpiC, cpiB -> Cystatin domain, and Degradation of the extracellular matrix
ancA, cprD, mcfZ, DDB0191741, DDB0184204, DDB0187839, grn, DDB0204082, DDB0204000, DDB0203998, DDB_G0280783, DDB0206429, DDB0205411, DDB0203746, DDB0201976, DDB0189956, DDB0189780, rngB, gacHH, cypD -> Kelch repeat type 1, and Papain family cysteine protease
ancA, cprD, mcfZ, DDB0191741, DDB0187839, grn, DDB0204082, DDB0203998, DDB_G0280783, DDB0206429, DDB0205411, DDB0201976, DDB0189956, DDB0189780, cypD -> Mixed, incl. Kelch repeat type 2, and Papain family cysteine protease
ancA, cprD, mcfZ, DDB0191741, grn, DDB0204082, DDB_G0280783, DDB0189956, DDB0189780, cypD -> Kelch, and Anion:anion antiporter activity
ancA, cprD, mcfZ, DDB_G0280783, cypD -> Anion:anion antiporter activity, and Cyclosporin A binding
chid1, DDB_G0286651, DDB0185956, sapA, DDB_G0282153, DDB0230087, DDB0205996, DDB0190105, DDB_G0277703, DDB_G0274967 -> Saposin
DDB_G0286651, DDB0185956, DDB0230087, DDB0205996, DDB0190105 -> Saposin
abpD, abpA, comA, Gtpbp1, docA, DocC, DDB_G0289829, gghB, DDB_G0288097, DDB_G0288095, DDB0218860, gghA, limA, elmoC, elmoD, DDB_G0280565, elmoB, elmoE, elmoA, fip-1, DDB0217017, nfaA, DDB_G0271242, DocB, DDB0190392, elmoF, roco10, DDB0169348, rcdBB, fam49 -> Mixed, incl. ELMO domain, and Signaling by PTK6
docA, DocC, DDB_G0289829, DDB0218860, limA, elmoC, elmoD, elmoB, elmoE, elmoA, nfaA, DocB, elmoF, roco10, DDB0169348 -> ELMO domain, and DOCKER domain
docA, DocC, elmoC, elmoD, elmoE, elmoA, elmoF -> ELMO domain, and DOCK N-terminus
pppB, DDB0219712, DDB0190820, DDB0190065, dpiA -> Protein phosphatase inhibitor activity, and Protein phosphatase type 1 complex
DDB_G0289829, DDB0218860, nfaA, DocB, roco10, DDB0169348 -> Mixed, incl. Ras GTPase-activating protein, and Fermentation
abpD, abpA, comA, Gtpbp1, gghB, DDB_G0288097, DDB_G0288095, gghA, DDB_G0280565, fip-1, DDB0217017, DDB_G0271242, DDB0190392, rcdBB, fam49 -> Mixed, incl. BPI/LBP/Plunc family, and Peptidase C26
abpD, abpA, comA, Gtpbp1, gghB, gghA, DDB_G0280565, fip-1, DDB0190392, fam49 -> Mixed, incl. Peptidase C26, and Actinin-type actin-binding domain, conserved site
abpD, abpA, comA, DDB_G0280565, fip-1 -> Actinin-type actin-binding domain, conserved site, and Vinculin
DDB_G0275301, casK, gxcZ, gxcDD, GxcO, GxcY, racGAP, GxcU, GxcK, GxcHH, gxcH, gflB, DDB_G0286481, GxcR, grfA, DDB_G0284853, GxcFF, DocD, csnk2b, GxcAA, GxcV, GxcG, GxcEE, GxcS, DDB0218209, GxcCC, gxcII, GxcW, racgef1, gxcJJ, DDB_G0270170, GxcT, gxcGG, GxcX, GxcBB -> Guanine nucleotide exchange factor for Rho/Rac/Cdc42-like GTPases, and Condensation of Prometaphase Chromosomes
